A KEGG organism pathway
Organism: Saimiri boliviensis boliviensis (Bolivian squirrel monkey) (Eukaryotes > Animals > Mammals > Primates)
The steps and any description are KEGG's general ones. This genome's genes are matched to them by orthology.

Reaction sequence 1 (genes listed for only part of it)
(1) [Protein]-L-serine + UDP-N-acetyl-D-galactosamine => Tn antigen. UDP-N-acetyl-D-galactosamine + [Protein]-L-serine <=> UDP + Tn antigen (R05907, EC 2.4.1.41). Catalysed by polypeptide N-acetylgalactosaminyltransferase: 101027883, GALNT9 (101029503), GALNT13 (101029626), GALNT12 (101029954), GALNT3 (101036261), GALNT6 (101037111), GALNT15 (101040965), GALNT16 (101043071), GALNT18 (101043151), GALNTL5 (101043228), GALNT14 (101044827), GALNTL6 (101047420), 101048957, GALNT10 (101048984), GALNT11 (101049168), GALNT2 (101050396), GALNT1 (101052211), WBSCR17 (101052813), GALNT7 (101053687), GALNT5 (101053786), GALNT8 (104649960).
(2) Tn antigen => Thomsen-Friedenreich antigen. UDP-D-galactose + Tn antigen <=> UDP + Thomsen-Friedenreich antigen (R05908, EC 2.4.1.122). Catalysed by glycoprotein-N-acetylgalactosamine 3-beta-galactosyltransferase: C1GALT1 (101029936); C1GALT1-specific chaperone 1: C1GALT1C1 (101029155), 101033048.
(3) Thomsen-Friedenreich antigen => (Gal)1 (GalNAc)1 (GlcNAc)1 (Ser/Thr)1. UDP-N-acetyl-D-glucosamine + Thomsen-Friedenreich antigen <=> UDP + G00025 (R05912, EC 2.4.1.102). Catalysed by beta-1,3-galactosyl-O-glycosyl-glycoprotein beta-1,6-N-acetylglucosaminyltransferase: GCNT1 (101041046); N-acetylglucosaminyltransferase 3, mucin type: GCNT3 (101045995); beta-1,6-N-acetylglucosaminyltransferase 4: GCNT4 (101035617).
(4) From the product of step 1: Tn antigen => (GalNAc)1 (GlcNAc)1 (Ser/Thr)1. Reaction R05909. No gene is listed for this step.
(5) (GalNAc)1 (GlcNAc)1 (Ser/Thr)1 => (GalNAc)1 (GlcNAc)2 (Ser/Thr)1. UDP-N-acetyl-D-glucosamine + G00028 <=> UDP + G00029 (R05915, EC 2.4.1.148). Catalysed by N-acetylglucosaminyltransferase 3, mucin type: GCNT3.
(6) From the product of step 1: Tn antigen => (GalNAc)1 (GlcNAc)1 (Ser/Thr)1. UDP-N-acetyl-D-glucosamine + Tn antigen <=> UDP + G00031 (R05910, EC 2.4.1.102). Catalysed by beta-1,3-galactosyl-O-glycosyl-glycoprotein beta-1,6-N-acetylglucosaminyltransferase: GCNT1.

Further reactions
- Tn antigen => Sialyl-Tn antigen. CMP-N-acetylneuraminate + Tn antigen <=> CMP + Sialyl-Tn antigen (R05911, EC 2.4.3.3). Catalysed by alpha-N-acetylgalactosaminide alpha-2,6-sialyltransferase (sialyltransferase 7A): ST6GALNAC1 (101052905).
- Thomsen-Friedenreich antigen => Sialyl T antigen. CMP-N-acetylneuraminate + Thomsen-Friedenreich antigen <=> CMP + Sialyl T antigen (R05913, EC 2.4.3.4). Catalysed by beta-galactoside alpha-2,3-sialyltransferase (sialyltransferase 4A): ST3GAL1 (101039394); beta-galactoside alpha-2,3-sialyltransferase (sialyltransferase 4B): ST3GAL2 (101048291).
- Sialyl T antigen => (Gal)1 (GalNAc)1 (Neu5Ac)2 (Ser/Thr)1. CMP-N-acetylneuraminate + Sialyl T antigen <=> CMP + G00027 (R05914, EC 2.4.3.3, 2.4.3.7). Catalysed by N-acetylgalactosaminide alpha-2,6-sialyltransferase (sialyltransferase 7C): ST6GALNAC3 (101032564); N-acetylgalactosaminide alpha-2,6-sialyltransferase (sialyltransferase 7D): ST6GALNAC4 (101037868); alpha-N-acetylgalactosaminide alpha-2,6-sialyltransferase (sialyltransferase 7A): ST6GALNAC1; alpha-N-acetylgalactosaminide alpha-2,6-sialyltransferase (sialyltransferase 7B): ST6GALNAC2 (101053227).
- Thomsen-Friedenreich antigen => (Gal)1 (GalNAc)1 (Neu5Ac)1 (Ser/Thr)1. CMP-N-acetylneuraminate + Thomsen-Friedenreich antigen <=> CMP + G10794 (R12704, EC 2.4.3.3). Catalysed by alpha-N-acetylgalactosaminide alpha-2,6-sialyltransferase (sialyltransferase 7A): ST6GALNAC1; alpha-N-acetylgalactosaminide alpha-2,6-sialyltransferase (sialyltransferase 7B): ST6GALNAC2.
- Thomsen-Friedenreich antigen => (Gal)1 (GalNAc)1 (GlcNAc)1 (Ser/Thr)1. UDP-N-acetyl-D-glucosamine + Thomsen-Friedenreich antigen <=> UDP + G13153 (R12705). Catalysed by beta-1,3-N-acetylglucosaminyltransferase 3: B3GNT3 (101033879).
- (GalNAc)1 (GlcNAc)1 (Ser/Thr)1 => (Gal)1 (GalNAc)1 (GlcNAc)1 (Ser/Thr)1. UDP-D-galactose + G00031 <=> UDP + G00032 (R07628, EC 2.4.1.-). Catalysed by beta-1,4-galactosyltransferase 5: B4GALT5 (101034546).

The pathway described above: Mucin type O-glycan biosynthesis - Saimiri boliviensis boliviensis (Bolivian squirrel monkey)
KEGG pathway sbq00512
Class: Metabolism > Glycan biosynthesis and metabolism
